Protein biosynthesis > mRNA quality control > Exon Junction complex (EJC) > core components > component CASC3
Asparagus officinalis, MapMan bin assignment (PLAZA 5.0)

Identifier: 17.3.1.1.4
Parent bin: Protein biosynthesis > mRNA quality control > Exon Junction complex (EJC) > core components

Genes assigned to this bin (2):
- evm.TU.AsparagusV1_03.3020.V1.1
- evm.TU.AsparagusV1_08.622.V1.1
